Pathway: Cyanoamino acid metabolism - Mycoplasmopsis anatis
KEGG pathway mani00460
Organism: Mycoplasmopsis anatis (Prokaryotes > Bacteria > Mycoplasmatota > Mycoplasmopsis)
Projected from a reference pathway through KEGG orthologs, so not all of it need apply to this organism.
Only part of this genome's gene assignments is listed here.
Class: Metabolism > Metabolism of other amino acids

[Reactions]
  L-Aspartate => L-Asparagine. ATP + L-Aspartate + Ammonia <=> AMP + Diphosphate + L-Asparagine (R00483, EC 6.3.1.1). Catalysed by aspartate--ammonia ligase: DP067_02425.
  Glycine <=> L-Serine. 5,10-Methylenetetrahydrofolate + Glycine + H2O <=> Tetrahydrofolate + L-Serine (R00945, EC 2.1.2.1). Catalysed by glycine hydroxymethyltransferase: glyA (DP067_00760).
